Amino acid metabolism > biosynthesis > shikimate family > tryptophan > tryptophan synthase heterodimer > subunit alpha
Brassica napus, MapMan bin assignment (PLAZA 5.0)

Identifier: 4.1.5.3.5.1
Parent bin: Amino acid metabolism > biosynthesis > shikimate family > tryptophan > tryptophan synthase heterodimer

Genes assigned to this bin (4):
C08p29790 A09p47590 C09p02130 A09p02040
